3-deoxy-D-manno-octulosonate biosynthesis in Bradyrhizobium forestalis

Class: Carbohydrate biosynthesis. Proteins placed by automatic annotation (unreviewed entries).

Sub-pathway: 3-deoxy-D-manno-octulosonate from D-ribulose 5-phosphate
Step 2 of 3: 3-deoxy-8-phosphooctulonate synthase (EC 2.5.1.55). Genes: kdsA (CVM73_04215, A0A2M8RG12)
  D-arabinose 5-phosphate + phosphoenolpyruvate + H2O = 3-deoxy-alpha-D-manno-2-octulosonate-8-phosphate + phosphate [RHEA:14053]
